One subsystem of Gut microbiome atlas model msp_1859, a genome-scale metabolic model of unclassified Alistipes (metagenomic species pangenome msp_1859): 4 reactions.
The model file names no subsystems; reactions are grouped by the subsystem or pathway that their identifiers have in BiGG, VMH, KEGG or MetaCyc, so a group may be only a fragment of its pathway.

- H2O + GSH <-> L-Glutamate + Cys-Gly in the cytosol. glutathione hydralase (periplasmic) (EC 2.3.2.2, 3.4.11.4), no gene assigned.
- H2O + Cys-Gly <-> Glycine + L-Cysteine in the cytosol. membrane alanyl aminopeptidase (EC 3.4.11.2, 3.4.11.1, 3.4.11.23, 3.4.13.3), no gene assigned.
- H2O + 2'-Deoxyribonucleoside diphosphate + Tryparedoxin disulfide -> 2 H+ + Ribonucleoside diphosphate + Tryparedoxin in the cytosol. 2'-deoxyribonucleoside-diphosphate:tryparedoxin-disulfide (EC 1.17.4.1), no gene assigned.
- TSH + Ribonucleoside diphosphate -> H2O + TSST + 2'-Deoxyribonucleoside diphosphate in the cytosol. 2'-deoxyribonucleoside-diphosphate:trypanothione-disulfide (EC 1.17.4.1), no gene assigned.

Subsystem: Glutathione metabolism